Pathway: Tyrosine metabolism - Herbaspirillum huttiense
KEGG pathway hhf00350
Organism: Herbaspirillum huttiense (Prokaryotes > Bacteria > Betaproteobacteria > Herbaspirillum)
Genes are placed on KEGG's reference pathway by orthology. The organism may not use every step.
Only part of this genome's gene assignments is listed here.
Class: Metabolism > Amino acid metabolism

Tyrosine degradation, tyrosine => homogentisate (module M00044, complete in this genome):
Step 1: L-Tyrosine <=> 3-(4-Hydroxyphenyl)pyruvate. L-Tyrosine + 2-Oxoglutarate <=> 3-(4-Hydroxyphenyl)pyruvate + L-Glutamate (R00734, EC 2.6.1.57, 2.6.1.9). Catalysed by histidinol-phosphate aminotransferase: E2K99_21205, E2K99_24780; aromatic-amino-acid transaminase: E2K99_16240, E2K99_22945.
Step 2: 3-(4-Hydroxyphenyl)pyruvate => Homogentisate. 3-(4-Hydroxyphenyl)pyruvate + Oxygen <=> Homogentisate + CO2 (R02521, EC 1.13.11.27). Catalysed by 4-hydroxyphenylpyruvate dioxygenase: hppD (E2K99_08440), E2K99_19155, hppD (E2K99_23120).
Step 3: Homogentisate => 4-Maleylacetoacetate. Homogentisate + Oxygen <=> 4-Maleylacetoacetate (R02519, EC 1.13.11.5). Catalysed by homogentisate 1,2-dioxygenase: E2K99_05345.
Step 4: 4-Maleylacetoacetate <=> 4-Fumarylacetoacetate (R03181, EC 5.2.1.2). Catalysed by maleylacetoacetate isomerase: maiA (E2K99_05355).
Step 5: 4-Fumarylacetoacetate => Acetoacetate + Fumarate. Acetoacetate + Fumarate <=> 4-Fumarylacetoacetate + H2O (R01364, EC 3.7.1.2). Catalysed by fumarylacetoacetase: fahA (E2K99_05350).

Further reactions:
5-Carboxymethyl-2-hydroxymuconate <=> 5-Carboxy-2-oxohept-3-enedioate (R04379, EC 5.3.3.10). Catalysed by 5-carboxymethyl-2-hydroxymuconate isomerase: E2K99_01500.
3,4-Dihydroxyphenylacetaldehyde => 3,4-Dihydroxyphenylacetate. 3,4-Dihydroxyphenylacetaldehyde + NAD+ + H2O <=> 3,4-Dihydroxyphenylacetate + NADH + H+ (R03300, EC 1.2.1.39). Catalysed by phenylacetaldehyde dehydrogenase: E2K99_20305.
Tyramine => 4-Hydroxyphenylacetaldehyde. Tyramine + H2O + Oxygen <=> 4-Hydroxyphenylacetaldehyde + Ammonia + Hydrogen peroxide (R02382, EC 1.4.3.21). Catalysed by primary-amine oxidase: tynA (E2K99_14770).
4-Hydroxyphenylacetaldehyde <=> 4-Hydroxyphenylacetate. 4-Hydroxyphenylacetaldehyde + NAD+ + H2O <=> 4-Hydroxyphenylacetate + NADH + H+ (R02695, EC 1.2.1.39). Catalysed by phenylacetaldehyde dehydrogenase: E2K99_20305.
3-Fumarylpyruvate => Pyruvate + Fumarate. 3-Fumarylpyruvate + H2O <=> Fumarate + Pyruvate (R01085, EC 3.7.1.20). Catalysed by fumarylpyruvate hydrolase: E2K99_18225.
4-Hydroxyphenylacetate => 3,4-Dihydroxyphenylacetate. 4-Hydroxyphenylacetate + Oxygen + NADH + H+ <=> 3,4-Dihydroxyphenylacetate + NAD+ + H2O (R02698, EC 1.14.14.9). Catalysed by flavin reductase (NADH): hpaC (E2K99_06565), E2K99_07490.
2,4-Dihydroxyhept-2-enedioate => Succinate semialdehyde. Succinate semialdehyde + Pyruvate <=> 2,4-Dihydroxyhept-2-enedioate (R01647, EC 4.1.2.52). Catalysed by 4-hydroxy-2-oxoheptanedioate aldolase: E2K99_01705, E2K99_18660.
Succinate semialdehyde => Succinate. Succinate semialdehyde + NAD+ + H2O <=> Succinate + NADH + H+ (R00713, EC 1.2.1.16). Catalysed by succinate-semialdehyde dehydrogenase / glutarate-semialdehyde dehydrogenase: gabD (E2K99_05070), E2K99_05390, E2K99_07250, E2K99_18685, E2K99_20250.
Succinate semialdehyde => Succinate. Succinate semialdehyde + NADP+ + H2O <=> Succinate + NADPH + H+ (R00714, EC 1.2.1.16, 1.2.1.79). Catalysed by succinate-semialdehyde dehydrogenase / glutarate-semialdehyde dehydrogenase: gabD, E2K99_05390, E2K99_07250, E2K99_18685, E2K99_20250.
Dopamine => 3,4-Dihydroxyphenylacetaldehyde. Dopamine + H2O + Oxygen <=> 3,4-Dihydroxyphenylacetaldehyde + Ammonia + Hydrogen peroxide (R04300, EC 1.4.3.21). Catalysed by primary-amine oxidase: tynA.
3-Hydroxyphenylacetate => 3,4-Dihydroxyphenylacetate. 3-Hydroxyphenylacetate + Oxygen + NADH + H+ <=> 3,4-Dihydroxyphenylacetate + NAD+ + H2O (R03299, EC 1.14.14.9). Catalysed by flavin reductase (NADH): hpaC, E2K99_07490.
3,4-Dihydroxyphenylethyleneglycol <=> 3,4-Dihydroxymandelaldehyde. 3,4-Dihydroxyphenylethyleneglycol + NAD+ <=> 3,4-Dihydroxymandelaldehyde + NADH + H+ (R04880, EC 1.1.1.1). Catalysed by S-(hydroxymethyl)glutathione dehydrogenase / alcohol dehydrogenase: E2K99_14430; alcohol dehydrogenase, propanol-preferring: adhP (E2K99_04375).

Modules complete in this genome:
Tyrosine degradation, tyrosine => homogentisate (M00044)
